MapMan bin: Protein homeostasis > ubiquitin-proteasome system > ubiquitin-fold protein conjugation > RUB/NEDD8 conjugation (neddylation) > RUB ligase E3 activities
Species: Sorghum bicolor
Database: MapMan bin assignment (PLAZA 5.0)
Identifier: 19.2.2.3.4
Parent bin: Protein homeostasis > ubiquitin-proteasome system > ubiquitin-fold protein conjugation > RUB/NEDD8 conjugation (neddylation)
Child terms with annotated genes: Protein homeostasis > ubiquitin-proteasome system > ubiquitin-fold protein conjugation > RUB/NEDD8 conjugation (neddylation) > RUB ligase E3 activities > RUB ligase E3 protein (RBX1) (2); Protein homeostasis > ubiquitin-proteasome system > ubiquitin-fold protein conjugation > RUB/NEDD8 conjugation (neddylation) > RUB ligase E3 activities > RUB ligase E3 protein (DCN1) (2)

Protein homeostasis > ubiquitin-proteasome system > ubiquitin-fold protein conjugation > RUB/NEDD8 conjugation (neddylation) > RUB ligase E3 activities > RUB ligase E3 protein (RBX1) (2):
- LOC8079092 (RING-box protein 1)
- LOC8073850 (RING-box protein 1)

Protein homeostasis > ubiquitin-proteasome system > ubiquitin-fold protein conjugation > RUB/NEDD8 conjugation (neddylation) > RUB ligase E3 activities > RUB ligase E3 protein (DCN1) (2):
LOC8075721, LOC8057888
